Glycerophospholipid metabolism in Fimbriiglobus ruber

Class: Membrane lipid metabolism. Proteins placed by automatic annotation (unreviewed entries).

Member: glycerol-3-phosphate dehydrogenase [NAD(P)(+)] (EC 1.1.1.94); glycerol-3-phosphate dehydrogenase (NAD(+)) (EC 1.1.1.8). Genes: gpsA (FRUB_00919, A0A225E0G0)
  sn-glycerol 3-phosphate + NAD(+) = dihydroxyacetone phosphate + NADH + H(+) [RHEA:11092]
  sn-glycerol 3-phosphate + NADP(+) = dihydroxyacetone phosphate + NADPH + H(+) [RHEA:11096]
